A KEGG organism pathway
Organism: Colletes gigas (Eukaryotes > Animals > Insects > Hymenoptera)
The steps and any description are KEGG's general ones. This genome's genes are matched to them by orthology.

## Genes
- 122395481: heat shock cognate 71 kDa protein-like [K03283]
- Hsc70-4 (122396222): heat shock 70 kDa protein cognate 4-like [K03283]
- Bx42 (122396383): SNW domain-containing protein 1 [K06063]
- 122401570: peptidyl-prolyl cis-trans isomerase E isoform X1 [K09564; EC 5.2.1.8]
- 122400857: peptidyl-prolyl cis-trans isomerase H [K09567; EC 5.2.1.8]
- Prp19 (122398289): pre-mRNA-processing factor 19 [K10599; EC 2.3.2.27]
- SmB (122401086): small nuclear ribonucleoprotein B and B' [K11086]
- SmD1 (122404883): small nuclear ribonucleoprotein D1 [K11087]
- SmD3 (122403923): small nuclear ribonucleoprotein D3 [K11088]
- U2A (122395569): U2 small nuclear ribonucleoprotein A' [K11092]
- snRNP-U1-70K (122395485): U1 small nuclear ribonucleoprotein 70kDa [K11093]
- snf (122394796): U2 small nuclear ribonucleoprotein B'' [K11094]
- snRNP-U1-C (122400433): U1 small nuclear ribonucleoprotein C [K11095]
- SmD2 (122397519): small nuclear ribonucleoprotein D2 [K11096]
- SmE (122402002): small nuclear ribonucleoprotein E [K11097]
- SmF (122402862): small nuclear ribonucleoprotein F [K11098]
- SNRPG (122394821): small nuclear ribonucleoprotein G [K11099]
- 122398349: U4/U6.U5 tri-snRNP-associated protein 1 [K11984]
- 122403754: U6 snRNA-associated Sm-like protein LSm2 [K12621]
- LSm3 (122398276): U6 snRNA-associated Sm-like protein LSm3 [K12622]
- 122397046: U6 snRNA-associated Sm-like protein LSm4 [K12623]
- 122395372: U6 snRNA-associated Sm-like protein LSm5 [K12624]
- 122401879: U6 snRNA-associated Sm-like protein LSm6 [K12625]
- 122405102: U6 snRNA-associated Sm-like protein LSm6 [K12625]
- LSm7 (122404955): U6 snRNA-associated Sm-like protein LSm7 [K12626]
- 122394808: U6 snRNA-associated Sm-like protein LSm8 [K12627]
- U4-U6-60K (122399998): U4/U6 small nuclear ribonucleoprotein PRP4 [K12662]
- Cypl (122399854): peptidyl-prolyl cis-trans isomerase-like 1 isoform X1 [K12733; EC 5.2.1.8]
- Hrb87F (122403652): heterogeneous nuclear ribonucleoprotein A1/A3 [K12741]
- Prp5 (122397409): probable ATP-dependent RNA helicase DDX46 [K12811; EC 5.6.2.7]
- Hel25E (122397045): ATP-dependent RNA helicase WM6 [K12812; EC 5.6.2.7]
- l(2)37Cb (122404935): probable pre-mRNA-splicing factor ATP-dependent RNA helicase mog-4 [K12813; EC 5.6.2.6]
- l(1)G0007 (122399520): pre-mRNA-splicing factor ATP-dependent RNA helicase PRP16 [K12815; EC 5.6.2.6]
- 122398104: pre-mRNA-processing factor 17 [K12816]
- Prp18 (122395417): pre-mRNA-splicing factor 18 [K12817]
- pea (122405430): ATP-dependent RNA helicase DHX8 [K12818; EC 5.6.2.6]
- Slu7 (122394762): pre-mRNA-processing factor SLU7 [K12819]
- Dhx15 (122394758): putative pre-mRNA-splicing factor ATP-dependent RNA helicase PRP1 [K12820; EC 5.6.2.6]
- Prp40 (122404648): pre-mRNA-processing factor 40 [K12821]
- 122401417: RNA-binding protein 25 [K12822]
- 122396508: DEAD-box ATP-dependent RNA helicase 20-like [K12823; EC 5.6.2.7]
- 122403807: ATP-dependent RNA helicase dbp2-like [K12823; EC 5.6.2.7]
- 122403808: probable ATP-dependent RNA helicase DDX5 isoform X1 [K12823; EC 5.6.2.7]
- 122404607: ATP-dependent RNA helicase p62-like isoform X1 [K12823; EC 5.6.2.7]
- 122402760: transcription elongation regulator 1 [K12824]
- Sf3a1 (122403623): splicing factor 3A subunit 1 [K12825]
- Sf3a2 (122395920): splicing factor 3A subunit 2 [K12826]
- noi (122405270): splicing factor 3A subunit 3 [K12827]
- Sf3b1 (122398332): splicing factor 3B subunit 1 [K12828]
- Sf3b2 (122398708): splicing factor 3B subunit 2 [K12829]
- Sf3b3 (122402529): splicing factor 3B subunit 3 [K12830]
- Spx (122404653): splicing factor 3B subunit 4 [K12831]
- Sf3b5 (122398414): splicing factor 3B subunit 5 [K12832]
- Sf3b6 (122402639): pre-mRNA branch site protein p14 [K12833]
- Phf5a (122396371): PHD finger-like domain-containing protein 5A [K12834]
- 122401693: ATP-dependent RNA helicase DDX42 isoform X1 [K12835; EC 5.6.2.7]
- U2af38 (122403264): splicing factor U2AF 35 kDa subunit [K12836]
- U2af50 (122403915): splicing factor U2AF 65 kDa subunit [K12837]
- hfp (122405286): poly(U)-binding-splicing factor PUF60 [K12838]
- Spf30 (122398394): survival of motor neuron-related-splicing factor 30 [K12839]
- Spf45 (122396792): splicing factor 45 [K12840]
- scaf6 (122404011): calcium homeostasis endoplasmic reticulum protein [K12841]
- 122402114: U2-associated protein SR140 [K12842]
- Prp3 (122397215): U4/U6 small nuclear ribonucleoprotein PRP3 [K12843]
- Prp31 (122400794): U4/U6 small nuclear ribonucleoprotein PRP31 [K12844]
- hoip (122397181): U4/U6 small nuclear ribonucleoprotein SNU13 [K12845]
- ytr (122394801): U4/U6.U5 tri-snRNP-associated protein 3 [K12846]
- Usp39 (122405436): U4/U6.U5 tri-snRNP-associated protein 2 [K12847]
- 122399391: U4/U6.U5 tri-snRNP component SNU23 [K12848]
- Prp38 (122399230): pre-mRNA-splicing factor 38A [K12849]
- 122400827: pre-mRNA-splicing factor 38B [K12850]
- 122403401: 116 kDa U5 small nuclear ribonucleoprotein component [K12852]
- l(3)72Ab (122401928): putative U5 small nuclear ribonucleoprotein 200 kDa helicase [K12854; EC 5.6.2.6]
- Prp6 (122397200): pre-mRNA-processing factor 6 [K12855]
- Prp8 (122395474): pre-mRNA-processing factor 8 [K12856]
- 122404479: Prp8 binding protein [K12857]
- 122400795: probable ATP-dependent RNA helicase DDX23 [K12858; EC 5.6.2.7]
- Dim1 (122404162): U5 snRNP protein, DIM1 family [K12859]
- Cdc5 (122395284): pre-mRNA-splicing factor CDC5/CEF1 [K12860]
- BCAS2 (122405498): pre-mRNA-splicing factor SPF27 [K12861]
- Tango4 (122400032): pleiotropic regulator 1 [K12862]
- c12.1 (122403213): protein CWC15 [K12863]
- 122403767: beta-catenin-like protein 1 [K12864]
- PQBP1 (122396295): polyglutamine-binding protein 1 [K12865]
- 122399779: WW domain-binding protein 11 [K12866]
- fand (122398345): pre-mRNA-splicing factor SYF1 [K12867]
- 122397538: pre-mRNA-splicing factor SYF2 [K12868]
- crn (122400818): crooked neck [K12869]
- 122399218: pre-mRNA-splicing factor ISY1 [K12870]
- 122402338: coiled-coil domain-containing protein 12 [K12871]
- 122395651: pre-mRNA-splicing factor RBM22/SLT11 [K12872]
- l(1)10Bb (122397392): bud site selection protein 31 [K12873]
- 122399173: intron-binding protein aquarius [K12874]
- Acn (122399242): apoptotic chromatin condensation inducer in the nucleus [K12875]
- tsu (122396663): RNA-binding protein 8A [K12876]
- mago (122398500): protein mago nashi [K12877]
- Hpr1 (122404629): THO complex subunit 1 [K12878]
- tho2 (122401271): THO complex subunit 2 [K12879]
- tex (122402441): THO complex subunit 3 [K12880]
- Ref1 (122402821): THO complex subunit 4 [K12881]
- Cbp80 (122397138): nuclear cap-binding protein subunit 1 [K12882]
- Cbp20 (122404141): nuclear cap-binding protein subunit 2 [K12883]
- HnRNP-K (122396918): heterogeneous nuclear ribonucleoprotein K [K12886]
- SF2 (122405240): serine/arginine-rich splicing factor 1 [K12890]
- SC35 (122400807): serine/arginine-rich splicing factor 2/8 [K12891]
- B52 (122404906): serine/arginine-rich splicing factor 4/5/6 [K12893]
- 122404886: transformer-2 protein [K12897]
- 122398929: eukaryotic initiation factor 4A-III [K13025; EC 5.6.2.7]
- SF1 (122395629): splicing factor 1 [K13095]
- 122404495: RNA-binding protein FUS [K13098]
- 122401512: G patch domain and KOW motifs-containing protein [K13101]
- 122402795: pre-mRNA-splicing factor CWC26 [K13106]
- 122399608: RNA-binding motif protein, X-linked 2 [K13107]
- 122400347: smad nuclear-interacting protein 1 [K13108]
- thoc5 (122402108): THO complex subunit 5 [K13174]
- thoc6 (122398185): THO complex subunit 6 [K13175]
- thoc7 (122396442): THO complex subunit 7 [K13176]
- 122398635: U5 spliceosomal RNA [K14279]
- 122396026: U6 spliceosomal RNA [K14280]
- btz (122400170): protein CASC3 [K14323]
- Cwc25 (122396263): pre-mRNA-splicing factor CWC25 [K28450]
- 122396274: splicing factor YJU2 [K28527]

Name of this pathway: Spliceosome - Colletes gigas
KEGG pathway cgig03040
Class: Genetic Information Processing > Transcription

After transcription, eukaryotic mRNA precursors contain protein-coding exons and noncoding introns. In the following splicing, introns are excised and exons are joined by a macromolecular complex, the spliceosome. The standard spliceosome is made up of five small nuclear ribonucleoproteins (snRNPs), U1, U2, U4, U5, and U6 snRNPs, and several spliceosome-associated proteins (SAPs). Spliceosomes are not a simple stable complex, but a dynamic family of particles that assemble on the mRNA precursor and help fold it into a conformation that allows transesterification to proceed. Various spliceosome forms (e.g. A-, B- and C-complexes) have been identified.
